Receptor: klb
Organism: Xenopus tropicalis

Ligands in cell-cell communication lists:
fgf19: listed by ConnectomeDB2025; inferred from the human pair; PMID 22442730